Pathway: Atrazine degradation - Phaeobacter sp. G2
KEGG pathway phae00791
Organism: Phaeobacter sp. G2 (Prokaryotes > Bacteria > Alphaproteobacteria > Phaeobacter)
The steps and any description are KEGG's general ones. This genome's genes are matched to them by orthology.
Class: Metabolism > Xenobiotics biodegradation and metabolism

[Reactions]
* Urea => CO2. Urea + H2O <=> CO2 + 2 Ammonia (R00131, EC 3.5.1.5). Catalysed by urease subunit alpha: ureC (N1037_07620); urease subunit beta: N1037_07625; urease subunit gamma: N1037_07635.
* Urea-1-carboxylate => CO2. Urea-1-carboxylate + H2O <=> 2 CO2 + 2 Ammonia (R00005, EC 3.5.1.54). Catalysed by allophanate hydrolase: N1037_17910.
* Urea => HCO3-. Urea + 2 H2O <=> HCO3- + 2 Ammonia (R13420, EC 3.5.1.5). Catalysed by urease subunit alpha: ureC; urease subunit beta: N1037_07625; urease subunit gamma: N1037_07635.
